One subsystem of EMBL GEMs Beggiatoa leptomitiformis D 402, a genome-scale metabolic model of Beggiatoa leptomitiformis D 402: 7 reactions and 4 genes.
The model file names no subsystems; reactions are grouped by the subsystem or pathway that their identifiers have in BiGG, VMH, KEGG or MetaCyc, so a group may be only a fragment of its pathway.

1. Glycerate kinase, EC 2.7.1.31
   ATP + (R)-Glycerate => D-Glycerate 2-phosphate + ADP + H+  (cytosol)

2. Phosphoglycerate dehydrogenase, EC 1.1.1.95
   3-Phospho-D-glycerate + NAD+ => 3-Phosphohydroxypyruvate + H+ + NADH  (cytosol)

3. Phosphoserine transaminase, EC 2.6.1.52
   3-Phosphohydroxypyruvate + L-Glutamate => 2-Oxoglutarate + O-Phospho-L-serine  (cytosol)
   Genes: WP_083991431.1

4. Phosphoserine phosphatase (L-serine), EC 3.1.3.3
   H2O + O-Phospho-L-serine => Phosphate + L-Serine  (cytosol)
   Genes: WP_062149369.1

5. Glycine hydroxymethyltransferase, reversible, EC 2.1.2.1
   L-Serine + 5,6,7,8-Tetrahydrofolate <=> Glycine + H2O + 5,10-Methylenetetrahydrofolate  (cytosol)
   Genes: WP_062151906.1

6. Glycine C-acetyltransferase, EC 2.3.1.37
   Acetyl-CoA + Glycine <=> L-2-Amino-3-oxobutanoate + CoA  (cytosol)

7. L-serine deaminase, EC 4.3.1.19
   L-Serine => Ammonium + Pyruvate  (cytosol)
   Genes: WP_062149460.1

Genes: WP_062151906.1, WP_083991431.1, WP_062149369.1, WP_062149460.1

Subsystem: Glycine and Serine Metabolism